Pathway: Galactose metabolism - Calycomorphotria hydatis
KEGG pathway chya00052
Organism: Calycomorphotria hydatis (Prokaryotes > Bacteria > Planctomycetota > Calycomorphotria)
The steps and any description are KEGG's general ones. This genome's genes are matched to them by orthology.
Class: Metabolism > Carbohydrate metabolism

Galactose degradation, Leloir pathway, galactose => alpha-D-glucose-1P (module M00632, partly present)
1) D-Galactose <=> alpha-D-Galactose (R10619, EC 5.1.3.3). Catalysed by aldose 1-epimerase: mro (V22_13580), galM (V22_29460).
2) alpha-D-Galactose => alpha-D-Galactose 1-phosphate. Reaction R01092. No gene is listed for this step.
3) alpha-D-Galactose 1-phosphate + UDP-glucose <=> UDP-alpha-D-galactose + D-Glucose 1-phosphate. UDP-glucose + alpha-D-Galactose 1-phosphate <=> D-Glucose 1-phosphate + UDP-alpha-D-galactose (R00955, EC 2.7.7.12). Catalysed by UDPglucose--hexose-1-phosphate uridylyltransferase: galT (V22_04420).
4) UDP-alpha-D-galactose <=> UDP-glucose. UDP-glucose <=> UDP-alpha-D-galactose (R00291, EC 5.1.3.2). Catalysed by UDP-glucose 4-epimerase: arnA (V22_19020), V22_20260.

Further reactions
* D-Tagatose 6-phosphate <=> D-Tagatose 1,6-bisphosphate. D-Tagatose 6-phosphate + ATP <=> D-Tagatose 1,6-bisphosphate + ADP (R03236, EC 2.7.1.11). Catalysed by 6-phosphofructokinase 1: pfkA1_1 (V22_31460); ATP-dependent phosphofructokinase / diphosphate-dependent phosphofructokinase: pfkA (V22_16530), pfp (V22_22280), pfkA1_2 (V22_34720).
* D-Tagatose 6-phosphate <=> D-Tagatose 1,6-bisphosphate. CTP + D-Tagatose 6-phosphate <=> CDP + D-Tagatose 1,6-bisphosphate (R03237, EC 2.7.1.11). Catalysed by 6-phosphofructokinase 1: pfkA1_1.
* D-Tagatose 6-phosphate <=> D-Tagatose 1,6-bisphosphate. UTP + D-Tagatose 6-phosphate <=> UDP + D-Tagatose 1,6-bisphosphate (R03238, EC 2.7.1.11). Catalysed by 6-phosphofructokinase 1: pfkA1_1.
* D-Tagatose 6-phosphate <=> D-Tagatose 1,6-bisphosphate. ITP + D-Tagatose 6-phosphate <=> IDP + D-Tagatose 1,6-bisphosphate (R03239, EC 2.7.1.11). Catalysed by 6-phosphofructokinase 1: pfkA1_1.
* alpha-D-Glucose <=> alpha-D-Glucose 6-phosphate. ATP + alpha-D-Glucose <=> ADP + alpha-D-Glucose 6-phosphate (R01786, EC 2.7.1.2). Catalysed by glucokinase: glcK_1 (V22_02190), glcK_2 (V22_11540), nagK (V22_23680).
* D-Glucose 1-phosphate <=> alpha-D-Glucose 6-phosphate (R00959, EC 5.4.2.2). Catalysed by phosphoglucomutase: pgcA (V22_02880).
